# Phytohormone action > auxin > transport

Organism: Malus domestica
Source: MapMan bin assignment (PLAZA 5.0)

Phytohormone action > auxin > transport > polar auxin transport (21):
MD00G1109900, MD02G1036300, MD04G1205100, MD04G1243800, MD05G1276300, MD06G1061700, MD06G1226800, MD09G1047300, MD09G1075600, MD10G1014300, MD12G1095100, MD12G1259500, MD13G1025300, MD13G1239200, MD14G1090900, MD14G1236300, MD15G1176500, MD16G1027900, MD16G1238100, MD16G1244500, MD17G1066300

Phytohormone action > auxin > transport > auxin efflux transporter (PILS) (13):
- MD16G1030900
- MD06G1002700
- MD17G1281100
- MD12G1194000
- MD15G1228900
- MD02G1113800
- MD05G1225900
- MD05G1226200
- MD06G1002600
- MD13G1027800
- MD04G1178500
- MD05G1225700
- MD05G1225800

Phytohormone action > auxin > transport > auxin efflux transporter (ABCB19) (2):
- MD09G1049400
- MD17G1049600

Identifier: 11.2.4
Parent bin: Phytohormone action > auxin
Child terms with annotated genes: Phytohormone action > auxin > transport > polar auxin transport (21); Phytohormone action > auxin > transport > auxin efflux transporter (PILS) (13); Phytohormone action > auxin > transport > auxin efflux transporter (ABCB19) (2)
